Organism: Pedobacter paludis. Proteins placed by automatic annotation (unreviewed entries).

Sub-pathway: (S)-malate from fumarate
Step 1 of 1: fumarate hydratase (EC 4.2.1.2). Genes: fumC (DF947_05030, A0A317EZX4)
  (S)-malate = fumarate + H2O [RHEA:12460]

Sub-pathway: oxaloacetate from (S)-malate (quinone route)
Step 1 of 1: malate dehydrogenase (quinone) (EC 1.1.5.4). Genes: mqo (DF947_08880, A0A317EY51)
  (S)-malate + a quinone = a quinol + oxaloacetate [RHEA:46012]

Sub-pathway: isocitrate from oxaloacetate
Step 1 of 2: citrate synthase (unknown stereospecificity) (EC 2.3.3.16); citrate (Si)-synthase (EC 2.3.3.1). Genes: gltA (DF947_01990, A0A317F691)
  oxaloacetate + acetyl-CoA + H2O = citrate + CoA + H(+) [RHEA:16845]
Step 2 of 2: aconitate hydratase (EC 4.2.1.3). Genes: DF947_08205 (A0A317EZ88)
  citrate = D-threo-isocitrate [RHEA:10336]

Sub-pathway: succinate from succinyl-CoA (ligase route)
Step 1 of 1: succinate--CoA ligase (ADP-forming) (EC 6.2.1.5); succinate--CoA ligase (GDP-forming) (EC 6.2.1.4). Genes: sucD (DF947_16860, A0A317EVW6), sucC (DF947_11345, A0A317F168)
  succinate + ATP + CoA = succinyl-CoA + ADP + phosphate [RHEA:17661]
  GTP + succinate + CoA = succinyl-CoA + GDP + phosphate [RHEA:22120]

Pathway: tricarboxylic acid cycle (carbohydrate metabolism) in Pedobacter paludis.
